Selenocysteinyl-tRNA(Sec) biosynthesis in Buchnera aphidicola (Nipponaphis monzeni)

Class: Aminoacyl-tRNA biosynthesis. Proteins placed by automatic annotation (unreviewed entries).

Sub-pathway: L-seryl-tRNA(Sec) from L-serine and tRNA(Sec)
Step 1 of 1: serine--tRNA ligase (EC 6.1.1.11). Genes: serS (BUCNMO_248, A0A455TA85)
  tRNA(Sec) + L-serine + ATP = L-seryl-tRNA(Sec) + AMP + diphosphate + H(+) [RHEA:42580]
  tRNA(Ser) + L-serine + ATP = L-seryl-tRNA(Ser) + AMP + diphosphate + H(+) [RHEA:12292]
